Thiamine biosynthesis in Sulfuracidifex tepidarius IC-007

Genome GCF_008326385.1 (Crenarchaeota); 4 of 11 orthologous groups present.

- ThiC, 4-amino-2-methyl-5-hydroxymethylpyrimidine (HMP) synthase ThiC (COG0422; EC 4.1.99.17): F1551_RS06880 (WP_149528555.1, 438 aa)
- ThiD, Hydroxymethylpyrimidine/phosphomethylpyrimidine kinase (COG0351; EC 2.7.1.49;EC 2.7.4.7): F1551_RS09295 (WP_149528661.1, 399 aa), F1551_RS11655 (WP_149565063.1, 449 aa)
- ThiL, Thiamine monophosphate kinase (COG0611; EC 2.7.4.16): F1551_RS08035 (WP_054844885.1, 317 aa)
- ThiR, Thiamin biosynthesis enzyme, contains thiamin monophosphate synthase domain (COG1992): F1551_RS07320 (WP_054844981.1, 303 aa), F1551_RS09075 (WP_149528648.1, 184 aa), F1551_RS11655 (WP_149565063.1, 449 aa)
Not found in this genome: ThiS (COG2104), ThiE (COG0352), ThiI (COG0301), ThiG (COG2022), ThiH (COG1060), ThiM (COG2145), ThiN (COG1564)
